EMBL GEMs Glycomyces tenuis DSM 44171: Glucan Metabolism
Organism: Glycomyces tenuis DSM 44171
5 reactions and 4 genes.
The model file names no subsystems; reactions are grouped by the subsystem or pathway that their identifiers have in BiGG, VMH, KEGG or MetaCyc, so a group may be only a fragment of its pathway.

reaction | equation | compartment | EC | gene rule | PMID
Glucan hydrolysis by beta-1,4- and beta-1,3 glucosidase | 3 H2O + Beta-1,3/1,4-glucan (Barley, n=4, Glc beta1->3,4 Glc) => 4 D-Glucose | cytosol | - | WP_026929127.1 or WP_035705156.1 or WP_081687501.1 | -
Glucan hydrolysis by beta-1,4- and beta-1,3 glucosidase | 5 H2O + Beta-1,3/1,4-glucan (Barley, n=6, Glc beta1->3,4 Glc) => 6 D-Glucose | cytosol | - | WP_026929127.1 or WP_035705156.1 or WP_081687501.1 | -
Glucan hydrolysis by beta-1,4- and beta-1,3 glucosidase | 249 H2O + Beta-1,3/1,4-glucan (Barley, n=1500, Glc beta1->3,4 Glc) => 250 Beta-1,3/1,4-glucan (Barley, n=6, Glc beta1->3,4 Glc) | extracellular space | - | WP_035704041.1 | -
Glucan hydrolysis by beta-1,4- and beta-1,3 glucosidase | 309 H2O + Beta-1,3/1,4-glucan (Barley, n=1500, Glc beta1->3,4 Glc) => 180 Beta-1,3/1,4-glucan (Barley, n=4, Glc beta1->3,4 Glc) + 130 Beta-1,3/1,4-glucan (Barley, n=6, Glc beta1->3,4 Glc) | extracellular space | - | WP_035704041.1 | -
Glucan hydrolysis by beta-1,4- and beta-1,3 glucosidase | 374 H2O + Beta-1,3/1,4-glucan (Barley, n=1500, Glc beta1->3,4 Glc) => 375 Beta-1,3/1,4-glucan (Barley, n=4, Glc beta1->3,4 Glc) | extracellular space | - | WP_035704041.1 | -